Type IV secretion system in Aureibaculum algae 10Alg 115

Genome GCF_006065315.1 (Bacteroidota); 2 of 18 orthologous groups present.

- VirB4, Type IV secretion system ATPase VirB4 (COG3451): FF125_RS18130 (WP_138951142.1, 802 aa)
- VirD4, Type IV secretion/DNA transfer system ATPase VirD4/TraG/TraD (COG3505): FF125_RS02910 (WP_138948369.1, 526 aa), FF125_RS18175 (WP_138951159.1, 477 aa)
Not found in this genome: VirB1 (COG6031), VirB2 (COG3838), VirB3 (COG3702), VirB5 (COG6032), VirB6 (COG3704), VirB7 (COG6033), VirB8 (COG3736), VirB9 (COG3504), VirB10 (COG2948), VirB11 (COG0630), VirD2 (COG3843), VirJ (COG3946), TraF (COG4959), TrbD (COG5268), TrbF (COG3701), TrbL (COG3846)
